Glycogen biosynthesis in Spirosoma endbachense

Class: Glycan biosynthesis. Proteins placed by automatic annotation (unreviewed entries).

Other members. Genes: glgB (GJR95_21200, A0A6P1VX80)
